Organism: Lentimicrobium saccharophilum. Proteins placed by automatic annotation (unreviewed entries).

Sub-pathway: ADP-L-glycero-beta-D-manno-heptose from D-glycero-beta-D-manno-heptose 7-phosphate
Step 4 of 4: ADP-glyceromanno-heptose 6-epimerase (EC 5.1.3.20). Genes: hldD (TBC1_12702, A0A0S7C6V2)
  ADP-D-glycero-beta-D-manno-heptose = ADP-L-glycero-beta-D-manno-heptose [RHEA:17577]

Pathway: ADP-L-glycero-beta-D-manno-heptose biosynthesis (nucleotide-sugar biosynthesis) in Lentimicrobium saccharophilum.
